# Bradi2g30800 targets

Organism: Brachypodium distachyon
Source: PlantRegMap
Method: promoter scan with the factor's binding motif, no further support

Genes with the motif in their promoter (203):
Bradi1g15590 Bradi1g22210 Bradi2g03588 Bradi3g57445 Bradi3g02730 Bradi4g19140 Bradi4g02535 Bradi3g28592 Bradi3g53970 Bradi1g30220 Bradi1g12673 Bradi4g40430 Bradi1g35157 Bradi3g53980 Bradi1g02000 Bradi4g43490 Bradi1g52554 Bradi3g17252 Bradi2g09637 Bradi4g30372 Bradi4g05510 Bradi3g23280 Bradi4g44336 Bradi3g46922 Bradi4g03330
Bradi3g45993 Bradi1g47190 Bradi4g17327 Bradi4g02480 Bradi3g01290 Bradi1g66323 Bradi1g70570 Bradi3g14231 Bradi4g25447 Bradi2g12590 Bradi1g49780 Bradi1g47200 Bradi2g61910 Bradi1g20350 Bradi3g06300 Bradi3g13920 Bradi1g41326 Bradi1g59420 Bradi3g14888 Bradi3g06770 Bradi3g27847 Bradi5g06242 Bradi3g30060 Bradi3g21077 Bradi3g30721
Bradi1g04590 Bradi2g62315 Bradi1g19627 Bradi5g22630 Bradi3g51409 Bradi2g16410 Bradi4g37263 Bradi1g17160 Bradi2g11960 Bradi1g49257 Bradi3g00372 Bradi4g12227 Bradi3g04071 Bradi3g04176 Bradi5g13953 Bradi3g33680 Bradi4g35557 Bradi4g43460 Bradi1g68250 Bradi1g60150 Bradi1g32452 Bradi4g31440 Bradi3g05296 Bradi2g58084 Bradi3g04342
Bradi2g21477 Bradi4g11465 Bradi1g73030 Bradi2g40550 Bradi1g61390 Bradi1g42830 Bradi3g48230 Bradi2g51000 Bradi3g17750 Bradi1g43637 Bradi2g41633 Bradi4g24880 Bradi3g44891 Bradi3g36260 Bradi4g08090 Bradi1g63006 Bradi1g52540 Bradi4g15090 Bradi1g10410 Bradi2g13856 Bradi5g18605 Bradi1g09820 Bradi2g30552 Bradi1g30080 Bradi3g55360
Bradi1g39040 Bradi4g25153 Bradi3g01577 Bradi2g02340 Bradi3g41700 Bradi1g47867 Bradi3g16132 Bradi2g31070 Bradi1g51990 Bradi2g56030 Bradi2g58160 Bradi1g60970 Bradi3g61106 Bradi1g77865 Bradi4g19730 Bradi3g33208 Bradi2g26334 Bradi3g20860 Bradi5g08773 Bradi1g14800 Bradi2g07250 Bradi1g08020 Bradi1g47860 Bradi1g74080 Bradi3g57420
Bradi1g05070 Bradi1g13920 Bradi1g04520 Bradi5g17540 Bradi4g35280 Bradi2g10692 Bradi2g42902 Bradi2g55170 Bradi1g24775 Bradi2g49965 Bradi3g46450 Bradi1g09800 Bradi2g42180 Bradi2g25170 Bradi2g03930 Bradi2g21427 Bradi5g14230 Bradi1g59410 Bradi5g09623 Bradi4g09016 Bradi1g50380 Bradi1g19165 Bradi4g06280 Bradi4g28650 Bradi1g59781
Bradi4g13460 Bradi2g01730 Bradi4g34030 Bradi4g20731 Bradi3g42627 Bradi4g39167 Bradi5g11900 Bradi2g60180 Bradi1g43423 Bradi2g60210 Bradi1g26870 Bradi4g41270 Bradi1g74607 Bradi2g11855 Bradi1g51240 Bradi2g02822 Bradi1g58874 Bradi2g34960 Bradi3g52970 Bradi5g26776 Bradi1g33330 Bradi4g01717 Bradi2g13690 Bradi5g00622 Bradi1g53360
Bradi2g27436 Bradi1g71925 Bradi4g08826 Bradi5g16425 Bradi2g19400 Bradi2g05500 Bradi4g03420 Bradi1g59010 Bradi1g03235 Bradi3g55850 Bradi4g39300 Bradi1g49300 Bradi1g62731 Bradi1g30222 Bradi2g51190 Bradi2g38114 Bradi2g56430 Bradi1g49782 Bradi3g28840 Bradi2g22430 Bradi1g45580 Bradi1g76217 Bradi5g15914 Bradi2g24167 Bradi4g00880
Bradi4g43690 Bradi3g46600 Bradi4g10682
